Organism: Oryza sativa ssp. indica
Source: MapMan bin assignment (PLAZA 5.0)

Genes assigned to this bin (2):
- OsR498G0101409500.01
- OsR498G0511446600.01

MapMan bin: Phytohormone action > abscisic acid > perception and signalling > receptor activities > cytoplasm-localized receptor complex > regulatory phosphatase component
Identifier: 11.1.2.1.1.2
Parent bin: Phytohormone action > abscisic acid > perception and signalling > receptor activities > cytoplasm-localized receptor complex
